A KEGG organism pathway
Organism: Rhinopithecus bieti (black snub-nosed monkey) (Eukaryotes > Animals > Mammals > Primates)
Projected from a reference pathway through KEGG orthologs, so not all of it need apply to this organism.

Interactions and regulation (reference wiring, genes placed by orthology):
108512689 [CASP3] activates XKR9 group (XKR9, XKR7, XKR6, 108539581 [XKR4_6_7]).
108512689 [CASP3] inhibits ATP8A1 group (ATP8A1, ATP11B, ATP11A, ATP11C, 108512908 [DRS2], 108515307 [DRS2]).
XKR9 group binds BSG.
XKR9 group changes state to Phosphatidylserine.
Phosphatidylserine binds MFGE8, GAS6, PROS1, ADGRB1, TIMD4/HAVCR1/HAVCR2, AGER/108524385 [AGER] and STAB1/STAB2.
MFGE8 binds ITGAV.
ITGAV binds ITGB3/ITGB5.
ITGB3/ITGB5 binds PTK2.
PTK2 phosphorylates BCAR1.
BCAR1 binds CRK/CRKL.
CRK/CRKL activates DOCK1 by binding.
DOCK1 activates RAC1/108515883 [RAC1].
RAC1/108515883 [RAC1] activates ABCA1.
GAS6 binds MERTK, AXL and TYRO3.
MERTK indirectly activates MAPK3/MAPK1.
MAPK3/MAPK1 indirectly induces expression of PTGS2 and ATP2A3/ATP2A1/ATP2A2.
PTGS2 indirectly activates Prostaglandin E2.
Prostaglandin E2 activates PTGER2/PTGER4.
PTGER2/PTGER4 indirectly activates CREB1.
CREB1 induces expression of TGFB1.
ATP2A3/ATP2A1/ATP2A2 indirectly inhibits CAMK2D group (CAMK2D, CAMK2G, CAMK2A, 108529387 [CAMK2], 108544005 [CAMK2]).
CAMK2D group phosphorylates MAPK14 group (MAPK14, MAPK13, MAPK12, MAPK11).
MAPK14 group phosphorylates MAPKAPK2.
MAPKAPK2 changes state to ALOX5 (phosphorylation).
AXL binds ELMO1.
ELMO1 binds DOCK1.
TYRO3 binds ELMO1.
PROS1 binds MERTK and TYRO3.
ADGRB1 binds ELMO1.
TIMD4/HAVCR1/HAVCR2 activates RAC1/108515883 [RAC1].
AGER/108524385 [AGER] binds RAC1/108515883 [RAC1].
STAB1/STAB2 binds GULP1.
GULP1 activates RAC1/108515883 [RAC1].
ATP8A1 group binds CDC50A group (CDC50A, CDC50B, 108524413 [TMEM30], 108542071 [TMEM30]).
ATP8A1 group changes state to Phosphatidylserine.
ATP binds P2RY2/P2RY6/P2RY12.
UTP binds P2RY2/P2RY6/P2RY12.
Sphingosine 1-phosphate binds S1PR1.
S1PR1 activates NFATC2 group (NFATC2, NFATC1, NFATC3, NFATC4).
NFATC2 group induces expression of HIF1A/ARNT.
HIF1A/ARNT induces expression of EPO.
EPO binds EPOR.
EPOR activates 108523026 [JAK2].
108523026 [JAK2] phosphorylates MAPK3/MAPK1.
MAPK3/MAPK1 activates CEBPB.
CEBPB induces expression of PPARG.
PPARG binds RXRA.
PPARG induces expression of MERTK, GAS6, MFGE8 and CD36.
CX3CL1 binds CX3CR1.
CX3CR1 indirectly induces expression of MERTK.
THBS1 binds CD36.
CD36 indirectly activates MAP2K1/MAP2K2.
MAP2K1/MAP2K2 phosphorylates MAPK3/MAPK1.
ANO6 group (ANO6, ANO3, ANO4, ANO5, ANO7, ANO9) changes state to Phosphatidylserine.
CALR/108531812 [CALR] binds LRP1 and C1QA/C1QB/C1QC.
C1QA/C1QB/C1QC binds LRP1 and SCARF1.
LRP1 binds GULP1.
SCARF1 binds GULP1.
CD47 binds SIRPG group (SIRPG, SIRPA, 108544516 [SIRPA_B1_G], 108544546 [SIRPA_B1_G], 108544547 [SIRPA_B1_G], 108544548 [SIRPA_B1_G]).
SIRPG group activates PTPN6, PTPN11, SIGLEC10 and PECAM1.
SIGLEC10 activates PTPN6 and PTPN11.
PECAM1 activates PTPN6.
108520898 [CD24]/108535658 [CD24] binds SIGLEC10.
PECAM1 binds PECAM1.
ADAM17/ADAM10/ADAM9 inhibits MERTK.
MEGF11/MEGF10 binds C1QA/C1QB/C1QC and GULP1.
RAB5A/RAB5B/RAB5C binds TGFBRAP1 group (TGFBRAP1, VPS8, VPS11, VPS16, VPS18, VPS33A).
S-Adenosyl-L-methionine activates DNMT3A.
DNMT3A indirectly inhibits DUSP4 group (DUSP4, DUSP2, DUSP7, DUSP16, DUSP8, DUSP5).
DUSP4 group inhibits MAPK3/MAPK1.
NAD+ activates SIRT1.
SIRT1 activates PBX1.
PBX1 induces expression of IL10.
SLC66A1 changes state to L-Arginine.
VPS11 group (VPS11, VPS16, VPS18, VPS33A, VPS39, VPS41) binds RAB7A/RAB7B.
LIPA activates NR1H3/NR1H2 and PPARD/PPARG.
NR1H3/NR1H2 induces expression of ALOX15, ABCA1 and TGFB1.
PLA2G15 activates PPARD/PPARG.

Genes:
108530603: cytochrome b-c1 complex subunit Rieske, mitochondrial-like [K00411; EC 7.1.1.8]
108530604: cytochrome b-c1 complex subunit Rieske, mitochondrial-like [K00411; EC 7.1.1.8]
108532893: cytochrome b-c1 complex subunit Rieske, mitochondrial [K00411; EC 7.1.1.8]
ALOX15 (108520722): LOW QUALITY PROTEIN: arachidonate 15-lipoxygenase [K00460; EC 1.13.11.33]
ALOX5 (108522174): arachidonate 5-lipoxygenase [K00461; EC 1.13.11.34]
LIPA (108526597): lysosomal acid lipase/cholesteryl ester hydrolase [K01052; EC 3.1.1.13]
108513176: caspase-1-like [K01370; EC 3.4.22.36]
108513177: caspase-1-like [K01370; EC 3.4.22.36]
CASP1 (108513179): caspase-1 [K01370; EC 3.4.22.36]
ARG1 (108515698): arginase-1 [K01476; EC 3.5.3.1]
ARG2 (108533719): arginase-2, mitochondrial isoform X1 [K01476; EC 3.5.3.1]
ODC1 (108516384): ornithine decarboxylase [K01581; EC 4.1.1.17]
108518553: antizyme inhibitor 2-like [K01581; EC 4.1.1.17]
108512689: LOW QUALITY PROTEIN: caspase-3-like [K02187; EC 3.4.22.56]
PANX1 (108530688): pannexin-1 [K03443]
PROS1 (108517333): vitamin K-dependent protein S [K03908]
C1QA (108538441): complement C1q subcomponent subunit A [K03986]
C1QB (108538439): complement C1q subcomponent subunit B [K03987]
C1QC (108538440): complement C1q subcomponent subunit C [K03988]
CX3CR1 (108513790): CX3C chemokine receptor 1 [K04192]
PTGER2 (108513697): prostaglandin E2 receptor EP2 subtype [K04259]
PTGER4 (108544748): prostaglandin E2 receptor EP4 subtype [K04261]
P2RY2 (108543780): LOW QUALITY PROTEIN: P2Y purinoceptor 2 [K04269]
P2RY6 (108543787): LOW QUALITY PROTEIN: P2Y purinoceptor 6 [K04272]
S1PR1 (108519966): sphingosine 1-phosphate receptor 1 [K04288]
P2RY12 (108517142): P2Y purinoceptor 12 isoform X1 [K04298]
MAP2K1 (108514672): dual specificity mitogen-activated protein kinase kinase 1 [K04368; EC 2.7.12.2]
MAP2K2 (108512087): dual specificity mitogen-activated protein kinase kinase 2 [K04369; EC 2.7.12.2]
MAPK3 (108523695): mitogen-activated protein kinase 3 isoform X1 [K04371; EC 2.7.11.24]
MAPK1 (108536070): mitogen-activated protein kinase 1 [K04371; EC 2.7.11.24]
108515883: ras-related C3 botulinum toxin substrate 1-like isoform X1 [K04392]
RAC1 (108523982): ras-related C3 botulinum toxin substrate 1 [K04392]
CASP7 (108542466): caspase-7 [K04397; EC 3.4.22.60]
CRK (108524318): adapter molecule crk isoform X1 [K04438]
CRKL (108536084): crk-like protein [K04438]
MAPK14 (108528326): mitogen-activated protein kinase 14 isoform X1 [K04441; EC 2.7.11.24]
MAPK13 (108528327): mitogen-activated protein kinase 13 [K04441; EC 2.7.11.24]
MAPK12 (108539403): mitogen-activated protein kinase 12 isoform X1 [K04441; EC 2.7.11.24]
MAPK11 (108539422): mitogen-activated protein kinase 11 [K04441; EC 2.7.11.24]
MAPKAPK2 (108535144): MAP kinase-activated protein kinase 2 isoform X1 [K04443; EC 2.7.11.1]
NFATC1 (108525049): nuclear factor of activated T-cells, cytoplasmic 1 isoform X1 [K04446]
108523026: LOW QUALITY PROTEIN: tyrosine-protein kinase JAK2-like [K04447; EC 2.7.10.2]
DUSP4 (108518550): dual specificity protein phosphatase 4 [K04459; EC 3.1.3.16, 3.1.3.48]
DUSP2 (108520939): dual specificity protein phosphatase 2 [K04459; EC 3.1.3.16, 3.1.3.48]
DUSP7 (108522360): dual specificity protein phosphatase 7 [K04459; EC 3.1.3.16, 3.1.3.48]
DUSP16 (108530312): dual specificity protein phosphatase 16 isoform X1 [K04459; EC 3.1.3.16, 3.1.3.48]
DUSP8 (108531310): dual specificity protein phosphatase 8 [K04459; EC 3.1.3.16, 3.1.3.48]
DUSP5 (108538870): LOW QUALITY PROTEIN: dual specificity protein phosphatase 5 [K04459; EC 3.1.3.16, 3.1.3.48]
PPARD (108528312): peroxisome proliferator-activated receptor delta isoform X1 [K04504]
CAMK2D (108512486): calcium/calmodulin-dependent protein kinase type II subunit delta isoform X1 [K04515; EC 2.7.11.17]
CAMK2G (108516884): calcium/calmodulin-dependent protein kinase type II subunit gamma isoform X1 [K04515; EC 2.7.11.17]
108529387: calcium\/calmodulin-dependent protein kinase type II subunit beta-like isoform X1 [K04515; EC 2.7.11.17]
CAMK2A (108532044): calcium/calmodulin-dependent protein kinase type II subunit alpha isoform X1 [K04515; EC 2.7.11.17]
108544005: LOW QUALITY PROTEIN: calcium\/calmodulin-dependent protein kinase type II subunit beta-like [K04515; EC 2.7.11.17]
LRP1 (108519692): LOW QUALITY PROTEIN: prolow-density lipoprotein receptor-related protein 1 [K04550]
ADGRB1 (108544151): brain-specific angiogenesis inhibitor 1 [K04596]
SPHK2 (108523630): sphingosine kinase 2 isoform X1 [K04718; EC 2.7.1.91]
SPHK1 (108537441): sphingosine kinase 1 isoform X1 [K04718; EC 2.7.1.91]
EPOR (108527906): erythropoietin receptor [K05079]
AXL (108536153): tyrosine-protein kinase receptor UFO [K05115; EC 2.7.10.1]
TYRO3 (108544353): LOW QUALITY PROTEIN: tyrosine-protein kinase receptor TYRO3 [K05116; EC 2.7.10.1]
MERTK (108518073): tyrosine-protein kinase Mer [K05117; EC 2.7.10.1]
EPO (108538126): erythropoietin isoform X1 [K05437]
IL10 (108535116): interleukin-10 [K05443]
GAS6 (108521806): growth arrest-specific 6 [K05464]
CX3CL1 (108533875): fractalkine [K05508]
ABCA1 (108532571): ATP-binding cassette, subfamily A (ABC1), member 1 [K05641]
PTPN6 (108542024): tyrosine-protein phosphatase non-receptor type 6 isoform X1 [K05697; EC 3.1.3.48]
PTK2 (108544148): focal adhesion kinase 1 [K05725; EC 2.7.10.2]
BCAR1 (108527422): breast cancer anti-estrogen resistance protein 1 isoform X1 [K05726]
ATP2A3 (108520719): sarcoplasmic/endoplasmic reticulum calcium ATPase 3 isoform X1 [K05853; EC 7.2.2.10]
ATP2A1 (108523688): sarcoplasmic/endoplasmic reticulum calcium ATPase 1 [K05853; EC 7.2.2.10]
ATP2A2 (108534362): sarcoplasmic/endoplasmic reticulum calcium ATPase 2 [K05853; EC 7.2.2.10]
CREB1 (108540349): cyclic AMP-responsive element-binding protein 1 isoform X1 [K05870]
ADAM17 (108516165): disintegrin and metalloproteinase domain-containing protein 17 isoform X1 [K06059; EC 3.4.24.86]
PLA2G15 (108515379): group XV phospholipase A2 isoform X1 [K06129; EC 3.1.1.5]
CD36 (108534867): platelet glycoprotein 4 [K06259]
CD47 (108528865): leukocyte surface antigen CD47 isoform X1 [K06266]
108520898: uncharacterized protein LOC108520898 [K06469]
108535658: signal transducer CD24-like [K06469]
PECAM1 (108536257): platelet endothelial cell adhesion molecule isoform X1 [K06471]
ITGAV (108535417): integrin alpha-V isoform X1 [K06487]
ITGB3 (108536294): integrin beta-3 isoform X1 [K06493]
BSG (108537882): basigin isoform X1 [K06535]
SIRPG (108529973): signal-regulatory protein gamma isoform X1 [K06551]
SIRPA (108529976): LOW QUALITY PROTEIN: tyrosine-protein phosphatase non-receptor type substrate 1 [K06551]
108544516: signal-regulatory protein beta-1-like [K06551]
108544546: tyrosine-protein phosphatase non-receptor type substrate 1 isoform X1 [K06551]
108544547: signal-regulatory protein beta-1 [K06551]
108544548: LOW QUALITY PROTEIN: signal-regulatory protein beta-1-like [K06551]
ITGB5 (108517420): integrin beta-5 [K06588]
ADAM10 (108544959): disintegrin and metalloproteinase domain-containing protein 10 [K06704; EC 3.4.24.81]
SIGLEC10 (108523637): sialic acid binding Ig-like lectin 10 [K06749]
ADAM9 (108512405): disintegrin and metalloproteinase domain-containing protein 9 [K06834; EC 3.4.24.-]
PTPN11 (108540455): LOW QUALITY PROTEIN: tyrosine-protein phosphatase non-receptor type 11 [K07293; EC 3.1.3.48]
SLC2A1 (108535710): solute carrier family 2, facilitated glucose transporter member 1 [K07299]
RAB14 (108537090): ras-related protein Rab-14 [K07881]
RAB5A (108521254): ras-related protein Rab-5A [K07887]
RAB5B (108516054): ras-related protein Rab-5B [K07888]
RAB5C (108518346): ras-related protein Rab-5C [K07889]
RAB7A (108537507): ras-related protein Rab-7a [K07897; EC 3.6.5.2]
RAB7B (108535156): ras-related protein Rab-7b [K07898]
RAB17 (108540995): Ras-related protein Rab-17 [K07909]
108531812: calreticulin [K08057]
CALR (108544097): calreticulin [K08057]
SLC16A1 (108528103): monocarboxylate transporter 1 [K08179]
HIF1A (108544440): LOW QUALITY PROTEIN: hypoxia-inducible factor 1-alpha [K08268]
GPR132 (108515724): probable G-protein coupled receptor 132 isoform X1 [K08426]
RXRA (108513168): retinoic acid receptor RXR-alpha isoform X1 [K08524]
PPARG (108517991): peroxisome proliferator-activated receptor gamma [K08530]
NR1H2 (108535800): oxysterols receptor LXR-beta isoform X1 [K08535]
NR1H3 (108521961): oxysterols receptor LXR-alpha isoform X1 [K08536]
CPT1A (108538087): carnitine O-palmitoyltransferase 1, liver isoform [K08765; EC 2.3.1.21]
ARNT (108533260): aryl hydrocarbon receptor nuclear translocator isoform X1 [K09097]
PBX1 (108538376): pre-B-cell leukemia transcription factor 1 isoform X1 [K09355]
CEBPB (108525077): CCAAT/enhancer-binding protein beta [K10048]
CH25H (108526604): cholesterol 25-hydroxylase [K10223; EC 1.14.99.38]
SIRT1 (108514897): LOW QUALITY PROTEIN: NAD-dependent protein deacetylase sirtuin-1 [K11411; EC 2.3.1.286]
PTGS2 (108523178): prostaglandin G/H synthase 2 [K11987; EC 1.14.99.1]
ELMO1 (108520691): engulfment and cell motility protein 1 [K12366]
SGK1 (108531834): serine/threonine-protein kinase Sgk1 isoform X1 [K13302; EC 2.7.11.1]
TGFB1 (108536158): transforming growth factor beta-1 isoform X1 [K13375]
DOCK1 (108519578): dedicator of cytokinesis protein 1 isoform X1 [K13708]
108512908: phospholipid-transporting ATPase IB-like [K14802; EC 7.6.2.1]
108515307: phospholipid-transporting ATPase IB [K14802; EC 7.6.2.1]
ATP8A1 (108528502): phospholipid-transporting ATPase IA [K14802; EC 7.6.2.1]
PLA2G6 (108521470): 85/88 kDa calcium-independent phospholipase A2 isoform X1 [K16343; EC 3.1.1.4]
THBS1 (108526966): thrombospondin-1 [K16857]
MFGE8 (108535780): lactadherin [K17253]
NFATC2 (108539466): nuclear factor of activated T-cells, cytoplasmic 2 isoform X1 [K17332]
NFATC3 (108515354): nuclear factor of activated T-cells, cytoplasmic 3 [K17333]
NFATC4 (108540953): LOW QUALITY PROTEIN: nuclear factor of activated T-cells, cytoplasmic 4 [K17334]
DNMT3A (108532669): DNA (cytosine-5)-methyltransferase 3A isoform X1 [K17398; EC 2.1.1.37]
STAB2 (108544277): LOW QUALITY PROTEIN: stabilin-2 [K19013]
STAB1 (108522334): LOW QUALITY PROTEIN: stabilin-1 [K19020]
ANO5 (108519443): LOW QUALITY PROTEIN: anoctamin-5 [K19480]
ANO3 (108523315): anoctamin-3 [K19498]
ANO4 (108538942): LOW QUALITY PROTEIN: anoctamin-4 [K19499]
ANO6 (108535240): anoctamin-6 [K19500]
ANO7 (108521080): anoctamin-7 [K19501]
ANO9 (108543518): anoctamin-9 isoform X1 [K19503]
108539398: carnitine O-palmitoyltransferase 1, muscle isoform-like [K19523; EC 2.3.1.21]
CPT1C (108535821): carnitine O-palmitoyltransferase 1, brain isoform isoform X1 [K19524; EC 2.3.1.21]
AGER (108519888): LOW QUALITY PROTEIN: advanced glycosylation end product-specific receptor [K19722]
108524385: receptor for advanced glycosylation end products [K19722]
TGFBRAP1 (108531550): vacuolar protein sorting-associated protein 3 [K20177]
VPS8 (108524627): vacuolar protein sorting-associated protein 8 [K20178]
VPS11 (108528636): LOW QUALITY PROTEIN: vacuolar protein sorting-associated protein 11 homolog [K20179]
VPS16 (108529993): vacuolar protein sorting-associated protein 16 homolog isoform X1 [K20180]
VPS18 (108544354): vacuolar protein sorting-associated protein 18 homolog [K20181]
VPS33A (108541034): vacuolar protein sorting-associated protein 33A isoform X1 [K20182]
VPS39 (108521634): vam6/Vps39-like protein isoform X1 [K20183]
VPS41 (108526570): vacuolar protein sorting-associated protein 41 homolog isoform X1 [K20184]
HAVCR1 (108516775): hepatitis A virus cellular receptor 1 isoform X1 [K20413]
HAVCR2 (108516782): hepatitis A virus cellular receptor 2 isoform X1 [K20414]
GULP1 (108524336): PTB domain-containing engulfment adapter protein 1 [K23285]
SLC66A1 (108515265): solute carrier family 66 (lysosomal lysine-arginine transporter), member 1 [K23678]
MEGF11 (108514715): multiple epidermal growth factor-like domains protein 10/11 [K24068]
MEGF10 (108521267): multiple epidermal growth factor-like domains protein 10/11 [K24068]
SCARF1 (108525276): scavenger receptor class F member 1 [K24318]
XKR7 (108524124): XK-related protein 4/6/7 [K26811]
XKR6 (108536691): XK-related protein 4/6/7 [K26811]
108539581: XK-related protein 4/6/7 [K26811]
XKR9 (108530076): XK-related protein 9 [K26814]
ATP11B (108521040): LOW QUALITY PROTEIN: probable phospholipid-transporting ATPase IF [K26934; EC 7.6.2.1]
ATP11A (108521824): probable phospholipid-transporting ATPase IH isoform X1 [K26934; EC 7.6.2.1]
ATP11C (108529705): LOW QUALITY PROTEIN: phospholipid-transporting ATPase IG [K26934; EC 7.6.2.1]
108524413: cell cycle control protein 50 [K26935]
CDC50A (108535230): cell cycle control protein 50 [K26935]
108542071: cell cycle control protein 50 [K26935]
CDC50B (108544441): cell cycle control protein 50 [K26935]
TIMD4 (108516772): T-cell immunoglobulin and mucin domain-containing protein 4 [K26936]

Name of this pathway: Efferocytosis - Rhinopithecus bieti (black snub-nosed monkey)
KEGG pathway rbb04148
Class: Cellular Processes > Transport and catabolism
